Organism: Hemiprocne comata. Proteins placed by automatic annotation (unreviewed entries).

Sub-pathway: phosphatidylglycerol from CDP-diacylglycerol
Step 1 of 2: CDP-diacylglycerol--glycerol-3-phosphate 1-phosphatidyltransferase (EC 2.7.8.5). Genes: Pgs1 (HEMCOM_R04710, A0A7K9D8I8)
  a CDP-1,2-diacyl-sn-glycerol + sn-glycerol 3-phosphate = a 1,2-diacyl-sn-glycero-3-phospho-(1'-sn-glycero-3'-phosphate) + CMP + H(+) [RHEA:12593]

Pathway: phosphatidylglycerol biosynthesis (phospholipid metabolism) in Hemiprocne comata.
